Organism: Aurantimonas aggregata. Proteins placed by automatic annotation (unreviewed entries).

Other members. Genes: acpP (GTW51_01175, A0A6L9MBW1), acpP (GTW51_09765, A0A6L9MHN9), acpP (GTW51_14770, A0A6L9MK14)

Pathway: KDO(2)-lipid A biosynthesis (glycolipid biosynthesis) in Aurantimonas aggregata.
